ATP-dependent chromatin remodeling - Clinocottus analis (woolly sculpin)
KEGG pathway cana03082
Organism: Clinocottus analis (woolly sculpin) (Eukaryotes > Animals > Fishes > other Teleostei)
The steps and any description are KEGG's general ones. This genome's genes are matched to them by orthology.
Class: Genetic Information Processing > Chromosome

## Genes
pole3 (137783393): DNA polymerase epsilon subunit 3 [K02326; EC 2.7.7.7]
ruvbl1 (137796263): RuvB-like protein 1 [K04499; EC 5.6.2.4]
uchl5 (137793483): ubiquitin carboxyl-terminal hydrolase L5 [K05610; EC 3.4.19.12]
actb2 (137786384): actin, cytoplasmic 2 [K05692]
actb1 (137792953): actin, cytoplasmic 1 [K05692]
137804853: actin beta/gamma 1 [K05692]
137804860: actin beta/gamma 1 [K05692]
trrap (137789370): transformation/transcription domain-associated protein [K08874]
yy1b (137785740): transcription factor YY [K09201]
yy1a (137788150): transcription factor YY [K09201]
rbbp4 (137784402): histone-binding protein RBBP4 [K10752]
rbbp7 (137785197): histone-binding protein RBBP4 [K10752]
137787329: histone-binding protein RBBP4 [K10752]
137802994: histone acetyltransferase HTATIP [K11304; EC 2.3.1.48]
ep400 (137804982): E1A-binding protein p400 [K11320; EC 5.6.2.-]
brd8b (137791141): bromodomain-containing protein 8 [K11321]
brd8a (137802421): bromodomain-containing protein 8 [K11321]
epc2 (137803241): enhancer of polycomb homolog 2 isoform X1 [K11322]
dmap1 (137794413): DNA methyltransferase 1-associated protein 1 [K11324]
ruvbl2 (137802540): RuvB-like protein 2 [K11338; EC 5.6.2.3]
137782009: mortality factor 4-like protein 1 [K11339]
morf4l1 (137803990): mortality factor 4-like protein 1 [K11339]
actl6a (137794546): actin-like protein 6A [K11340]
yeats4 (137791574): YEATS domain-containing protein 4 [K11341]
mrgbp (137799911): MRG-binding protein [K11343]
meaf6 (137785249): chromatin modification-related protein EAF6 [K11344]
mbd2 (137784058): methyl-CpG-binding domain protein 2 [K11590]
smarca4a (137786201): SWI/SNF-related matrix-associated actin-dependent regulator of chromatin subfamily A member 2/4 [K11647; EC 5.6.2.-]
137799603: SWI/SNF-related matrix-associated actin-dependent regulator of chromatin subfamily A member 2/4 [K11647; EC 5.6.2.-]
smarca2 (137804961): SWI/SNF-related matrix-associated actin-dependent regulator of chromatin subfamily A member 2/4 [K11647; EC 5.6.2.-]
smarcb1b (137784256): SWI/SNF-related matrix-associated actin-dependent regulator of chromatin subfamily B member 1 [K11648]
137801457: SWI/SNF-related matrix-associated actin-dependent regulator of chromatin subfamily B member 1 [K11648]
smarcc1a (137780953): SWI/SNF-related matrix-associated actin-dependent regulator of chromatin subfamily C [K11649]
smarcc1b (137784918): SWI/SNF-related matrix-associated actin-dependent regulator of chromatin subfamily C [K11649]
smarcc2 (137796331): SWI/SNF-related matrix-associated actin-dependent regulator of chromatin subfamily C [K11649]
smarcd3b (137788794): SWI/SNF-related matrix-associated actin-dependent regulator of chromatin subfamily D [K11650]
smarcd2 (137789925): SWI/SNF-related matrix-associated actin-dependent regulator of chromatin subfamily D [K11650]
smarcd1 (137796857): SWI/SNF-related matrix-associated actin-dependent regulator of chromatin subfamily D [K11650]
arid1aa (137780936): AT-rich interactive domain-containing protein 1 [K11653]
arid1ab (137784482): AT-rich interactive domain-containing protein 1 [K11653]
arid1b (137787502): AT-rich interactive domain-containing protein 1 [K11653]
smarca5 (137792857): SWI/SNF-related matrix-associated actin-dependent regulator of chromatin subfamily A member 5 [K11654; EC 5.6.2.-]
baz1a (137802541): bromodomain adjacent to zinc finger domain protein 1A [K11655]
chrac1 (137784739): chromatin accessibility complex protein 1 [K11656]
rsf1a (137790327): remodeling and spacing factor 1 [K11657]
rsf1b.1 (137803085): remodeling and spacing factor 1 [K11657]
baz1b (137790537): bromodomain adjacent to zinc finger domain protein 1B [K11658]
mta1 (137787563): metastasis-associated protein MTA [K11660]
mta3 (137789435): metastasis-associated protein MTA [K11660]
mta2 (137792101): metastasis-associated protein MTA [K11660]
srcap (137789882): helicase SRCAP/SWR1 [K11661; EC 5.6.2.-]
137799518: actin-related protein 6-like isoform X1 [K11662]
znhit1 (137792410): zinc finger HIT domain-containing protein 1 [K11663]
ino80 (137785677): chromatin-remodeling ATPase INO80 [K11665; EC 5.6.2.-]
ino80c (137781455): INO80 complex subunit C [K11667]
ino80da (137782922): INO80 complex subunit D [K11668]
nfrkb (137802211): nuclear factor related to kappa-B-binding protein [K11671]
actr5 (137800724): actin-related protein 5 [K11672]
actr8 (137801141): actin-related protein 8 [K11673]
mcrs1 (137796240): microspherule protein 1 [K11674]
pbrm1l (137795848): protein polybromo-1 [K11757]
pbrm1 (137796901): protein polybromo-1 [K11757]
arid2 (137791427): AT-rich interactive domain-containing protein 2 [K11765]
dpf2l (137796468): zinc finger protein ubi-d4 [K13196]
dpf2 (137802613): zinc finger protein ubi-d4 [K13196]
baz2a (137799992): bromodomain adjacent to zinc finger domain protein 2A [K15224]
137800367: protein SSXT [K15623]
ss18 (137803526): protein SSXT [K15623]
brd9 (137781345): bromodomain-containing protein 9 [K22184]
phf10 (137793415): BRG1-associated factor 45A [K22197]
dpf3 (137785888): zinc finger protein neuro-d4/cer-d4 [K22198]
137788223: zinc finger protein neuro-d4/cer-d4 [K22198]
dpf1 (137790416): zinc finger protein neuro-d4/cer-d4 [K22198]
137782405: transcriptional repressor p66 [K23194]
gatad2b (137784533): transcriptional repressor p66 [K23194]
gatad2ab (137794462): transcriptional repressor p66 [K23194]
phf6 (137789413): PHD finger protein 6 [K23310]
bcl7a (137783882): B-cell CLL/lymphoma 7 protein [K25605]
bcl7bb (137790799): B-cell CLL/lymphoma 7 protein [K25605]
bicra (137790654): BRD4-interacting chromatin-remodeling complex-associated protein [K25612]
cecr2 (137804023): cat eye syndrome critical region protein 2 [K25830]
137783810: cyclin-dependent kinase 2-associated protein 1 [K26454]
